# Solute transport > carrier-mediated transport > APC superfamily > AAAP family > amino acid transporter (LHT)

Organism: Helianthus annuus
Source: MapMan bin assignment (PLAZA 5.0)

Genes assigned to this bin (18):
- HanXRQChr15g0474661
- HanXRQChr10g0300531
- HanXRQChr12g0366581
- HanXRQChr14g0450951
- HanXRQChr17g0558661
- HanXRQChr04g0104231
- HanXRQChr06g0175001
- HanXRQChr16g0525231
- HanXRQChr16g0529581
- HanXRQChr10g0300461
- HanXRQChr15g0474671
- HanXRQChr17g0549591
- HanXRQChr15g0487031
- HanXRQChr10g0298281
- HanXRQChr09g0268321
- HanXRQChr02g0046481
- HanXRQChr15g0474681
- HanXRQChr17g0549581

Identifier: 24.2.3.4.2
Parent bin: Solute transport > carrier-mediated transport > APC superfamily > AAAP family
